Galactose metabolism in Litoreibacter albidus

Class: Carbohydrate metabolism. Proteins placed by automatic annotation (unreviewed entries).

Member: UDP-glucose 4-epimerase (EC 5.1.3.2). Genes: SAMN04488001_1777 (A0A1H2WAG9), SAMN04488001_3182 (A0A1H3BL20)
  UDP-alpha-D-glucose = UDP-alpha-D-galactose [RHEA:22168]
